RNA processing > pre-mRNA splicing > U2-type-intron-specific major spliceosome > U5 small nuclear ribonucleoprotein particle (snRNP) > protein factor (PRPF6/PRP1/STA1)
Anthoceros agrestis, MapMan bin assignment (PLAZA 5.0)

Identifier: 16.2.1.4.5
Parent bin: RNA processing > pre-mRNA splicing > U2-type-intron-specific major spliceosome > U5 small nuclear ribonucleoprotein particle (snRNP)

Genes assigned to this bin (1):
- AagrBONN_evm.TU.Sc2ySwM_117.1992
